One subsystem of EMBL GEMs Sinorhizobium meliloti 1021, a genome-scale metabolic model of Sinorhizobium meliloti 1021: 3 reactions and 11 genes.
The model file names no subsystems; reactions are grouped by the subsystem or pathway that their identifiers have in BiGG, VMH, KEGG or MetaCyc, so a group may be only a fragment of its pathway.

1. L-arginine transport via ABC system, EC 3.6.3.21
   ATP [cytosol] + H2O [cytosol] + L-Arginine [extracellular space] -> ADP [cytosol] + L-Arginine [cytosol] + H+ [cytosol] + Phosphate [cytosol]
   Genes: NP_387066.1 and NP_387068.1 and NP_437215.2

2. Raffinose transport via ABC system (import)
   ATP [cytosol] + H2O [cytosol] + Raffinose [extracellular space] -> ADP [cytosol] + H+ [cytosol] + Phosphate [cytosol] + Raffinose [cytosol]
   Genes: NP_386618.1 and NP_435623.1 and NP_437575.1

3. L-threonine transport via ABC system
   ATP [cytosol] + H2O [cytosol] + L-Threonine [extracellular space] -> ADP [cytosol] + H+ [cytosol] + Phosphate [cytosol] + L-Threonine [cytosol]
   Genes: NP_386588.1 and NP_386589.1 and NP_386692.1 and NP_386693.1 and NP_387078.1

Genes: NP_387066.1, NP_387068.1, NP_437215.2, NP_386618.1, NP_435623.1, NP_437575.1, NP_386588.1, NP_386589.1, NP_386692.1, NP_386693.1, NP_387078.1

Subsystem: ATP-driven transport